Organism: Enhydra lutris kenyoni. Proteins placed by automatic annotation (unreviewed entries).

Sub-pathway: L-alanine and anthranilate from L-kynurenine
Step 1 of 1: kynureninase (EC 3.7.1.3). Genes: LOC111142104 (A0A2Y9IQI4)
  3-hydroxy-L-kynurenine + H2O = 3-hydroxyanthranilate + L-alanine + H(+) [RHEA:25143]
  L-kynurenine + H2O = anthranilate + L-alanine + H(+) [RHEA:16813]

Sub-pathway: kynurenate from L-kynurenine
Step 1 of 2: kynurenine--oxoglutarate transaminase (EC 2.6.1.7); cysteine-S-conjugate beta-lyase (EC 4.4.1.13); kynurenine--glyoxylate transaminase (EC 2.6.1.63). Genes: LOC111143247 (A0A2Y9IV91)
  L-kynurenine + 2-oxoglutarate = kynurenate + L-glutamate + H2O [RHEA:65560]
  an S-substituted L-cysteine + H2O = a thiol + pyruvate + NH4(+) [RHEA:18121]
  L-kynurenine + glyoxylate = kynurenate + glycine + H2O [RHEA:65896]
  3-hydroxy-L-kynurenine + glyoxylate = xanthurenate + glycine + H2O [RHEA:65900]

Pathway: L-kynurenine degradation (amino-acid degradation) in Enhydra lutris kenyoni.
